Trametes versicolor FP-101664 SS1 (Trave1)

Carbohydrate-active enzymes of this genome, by CAZy family (JGI protein ids).
Taxonomy ID: 717944
Lineage: cellular organisms; Eukaryota; Opisthokonta; Fungi; Dikarya; Basidiomycota; Agaricomycotina; Agaricomycetes; Agaricomycetes incertae sedis; Polyporales; Polyporaceae; Trametes; Trametes versicolor
PMID: 22745431
Glycoside Hydrolases (GH) in 236 proteins; GlycosylTransferases (GT) in 91 proteins; Polysaccharide Lyases (PL) in 14 proteins; Carbohydrate Esterases (CE) in 19 proteins; Auxiliary Activitys (AA) in 94 proteins; Carbohydrate-Binding Modules (CBM) in 48 proteins

GH1 (2): 171192; 136252
GH2 (5): 110811; 26323; 162659; 61308; 61724
GH3 (12): 146818; 67879; 55634; 70471; 71035; 127375; 170938; 49760; 127171; 86238; 151588; 132011
GH5 (17): 40418; 25402; 68212; 109292; 111924; 141853; 164154; 118676; 35803; 46234; 148125; 169477; 172368; 130762; 173244; 155564; 32196
GH5+GH16 (1): 62064
GH7 (4): 110790; 125941; 112163; 124366
GH9 (1): 115248
GH10 (3): 33948; 39220; 154147
GH12 (5): 50178; 53771; 136117; 40675; 61316
GH13 (3): 28155; 29591; 30260
GH13+CBM20 (1): 30524
GH13+GH133 (1): 72126
GH13+GT5 (1): 75497
GH15 (1): 156418
GH15+CBM20 (3): 28580; 54963; 37357
GH16 (29): 29114; 34251; 139375; 139596; 33707; 25981; 109943; 111797; 109518; 161729; 143729; 124919; 20739; 150946; 170355; 127701; 65907; 59797; 152425; 129521; 39385; 134935; 134428; 134721; 175484; 137261; 112387; 82605; 96381
GH17 (3): 62730; 125216; 75371
GH18 (15): 72259; 142040; 113337; 18215; 163753; 47923; 72257; 37625; 72353; 49346; 127472; 21680; 131793; 136980; 26449
GH18+CBM5 (4): 37714; 50320; 73594; 48200
GH18+CBM5+CBM5 (1): 158931
GH20 (6): 175547; 41279; 68104; 60488; 135976; 53838
GH23 (1): 142124
GH25 (1): 51381
GH27 (3): 159574; 51497; 60477
GH28 (11): 141321; 62650; 72935; 171861; 74031; 131837; 52416; 16162; 109549; 74666; 24492
GH30 (4): 121341; 71323; 147020; 66957
GH31 (5): 110860; 140830; 146103; 58033; 173291
GH32 (3): 141481; 149280; 47996
GH35 (2): 75316; 37024
GH37 (2): 150302; 175557
GH38 (1): 30268
GH43 (2): 58222; 46654
GH43+CBM35 (1): 145953
GH45 (3): 168018; 24300; 26658
GH47 (5): 54985; 44565; 58691; 123722; 131501
GH51 (2): 59914; 172787
GH53 (1): 143650
GH55 (2): 120979; 34683
GH63 (1): 57800
GH71 (5): 46788; 19885; 48867; 125375; 39101
GH72+CBM43 (1): 68341
GH74+CBM1 (1): 112178
GH78 (3): 55703; 151427; 21825
GH79 (11): 26555; 110626; 27059; 144865; 35683; 29973; 29974; 150924; 72998; 127854; 75039
GH85 (1): 164019
GH88 (1): 57902
GH89 (1): 45289
GH92 (4): 43566; 116333; 40820; 75494
GH95 (1): 39070
GH115 (2): 73047; 49304
GH125 (1): 115416
GH128 (4): 27227; 129035; 53142; 63435
GH131 (1): 62247
GH131+CBM1 (1): 46975
GH135 (2): 18178; 56779
GH152 (7): 52130; 133316; 23498; 31361; 59071; 52582; 72472
GH154 (1): 141453
GH195 (1): 159937
GHnc (5): 162322; 120374; 75146; 175614; 62774
GT1 (21): 43435; 109213; 56171; 161058; 43426; 62791; 141797; 43434; 69327; 43746; 43747; 43791; 62976; 115348; 53915; 75423; 75424; 115087; 22840; 52363; 175640
GT2 (13): 30462; 142536; 157590; 158082; 114512; 69433; 162667; 27115; 148113; 31534; 135673; 135912; 137322
GT3 (2): 33770; 155607
GT4 (4): 28241; 46179; 38781; 135730
GT8 (5): 68143; 159486; 35587; 165414; 52113
GT15 (5): 118501; 147961; 47433; 174617; 155327
GT17 (1): 29682
GT20 (3): 169188; 151338; 153104
GT21 (1): 61940
GT22 (4): 157987; 164722; 126346; 133076
GT24 (1): 152951
GT31 (1): 25742
GT32 (1): 70229
GT33 (1): 160169
GT35 (1): 59694
GT39 (3): 118148; 145780; 168556
GT41 (1): 55539
GT48 (2): 118985; 31446
GT49 (1): 110431
GT50 (1): 35855
GT57 (2): 142854; 166838
GT58 (1): 119321
GT59 (1): 159711
GT66 (1): 71722
GT69 (2): 154745; 32015
GT76 (1): 61202
GT90 (1): 31538
GTnc (9): 116408; 171869; 175203; 75216; 138986; 139072; 111506; 141857; 123656
PL4 (1): 42105
PL8 (2): 159259; 111754
PL14 (6): 34231; 95125; 46204; 91869; 153895; 46158
PL35 (2): 68108; 138905
PL38 (2): 134358; 33534
PL42 (1): 174832
CE4 (3): 68340; 144169; 168111
CE8 (2): 68175; 175476
CE9 (1): 153914
CE15 (2): 112899; 34910
CE16 (3): 168624; 70662; 28408
CEnc (4): 27953; 120349; 121791; 49217
AA1 (10): 118183; 138261; 115295; 146232; 68023; 133320; 37188; 65977; 73436; 47314
AA2 (27): 51375; 43477; 51451; 51455; 133918; 134226; 134657; 134250; 133326; 114944; 133731; 52333; 43289; 43578; 43576; 131080; 130496; 51457; 112835; 44897; 26239; 133560; 74179; 28895; 74595; 51442; 26601
AA3 (22): 57372; 163064; 174536; 148548; 45355; 68834; 122574; 21683; 119832; 176148; 59298; 133945; 40237; 174721; 144610; 167157; 43286; 170473; 116593; 54044; 134467; 59756
AA5 (9): 118266; 117805; 115556; 116129; 130750; 45420; 61229; 62839; 130016
AA6 (1): 30566
AA8+AA3 (1): 73596
AA8+CBM1 (1): 45408
AA9 (15): 39560; 51004; 62497; 43058; 69029; 34184; 114738; 162601; 162729; 45192; 36998; 40255; 53180; 24196; 81252
AA9+CBM1 (3): 143379; 147827; 71674
AA14 (4): 125829; 48764; 65440; 29586
CBM1 (3): 161468; 63062; 133420
CBM1+CE1 (3): 43877; 141077; 161949
CBM1+CE16 (1): 39742
CBM1+GH10 (3): 38102; 144893; 48717
CBM1+GH27 (1): 113984
CBM1+GH3 (1): 68557
CBM1+GH5 (4): 161823; 150608; 33056; 151848
CBM1+GH6 (1): 63826
CBM12 (1): 28558
CBM13 (5): 24145; 24113; 53075; 155409; 31827
CBM18+GH16 (1): 153311
CBM21 (2): 61761; 118944
CBM48 (2): 63412; 46471
CBM48+GH13 (1): 26884
CBM50 (1): 109915
CBMnc+CBMnc (1): 20174